EMBL GEMs Paeniglutamicibacter gangotriensis Lz1y: Nitrogen metabolism
Organism: Paeniglutamicibacter gangotriensis Lz1y
8 reactions and 7 genes.
The model file names no subsystems; reactions are grouped by the subsystem or pathway that their identifiers have in BiGG, VMH, KEGG or MetaCyc, so a group may be only a fragment of its pathway.

reaction | equation | compartment | EC | gene rule | PMID
ALLTN: Allantoinase | Allantoin + H2O → Allantoate + H+ | cytosol | 3.5.2.5 | WP_007269477.1 | -
GLYCL_2: GLYCL 2 | CO2 + 5,10-Methylenetetrahydrofolate + NADH + Ammonium → Glycine + NAD+ + 5,6,7,8-Tetrahydrofolate | cytosol | 2.1.2.10 | WP_007271077.1 | -
H2CO3D: Carboxylic acid dissociation | CO2 + H2O ⇌ Carbonic acid | cytosol | - | WP_007270606.1 | -
NODOx: Nitric oxide dioxygenase | NADH + 2 Nitric oxide + 2 O2 → H+ + NAD+ + 2 Nitrate | cytosol | 1.14.12.17 | WP_007269589.1 or WP_007272529.1 | -
NAR_syn: Ferredoxin-nitrate reductase | 2 H+ + Nitrate + 2 Reduced ferredoxin → H2O + Nitrite + 2 Oxidized ferredoxin | cytosol | 1.7.7.2 | WP_007271374.1 | -
NODOy: Nitric oxide dioxygenase | NADPH + 2 Nitric oxide + 2 O2 → H+ + NADP+ + 2 Nitrate | cytosol | 1.14.12.17 | WP_007269589.1 or WP_007272529.1 | -
NTRIR3pp: Nitrite Reductase (Ubiquinole-8, periplasm) | 3 Ubiquinol-8 [cytosol] + 2 H+ [periplasm] + Nitrite [periplasm] → 3 Ubiquinone-8 [cytosol] + 2 H2O [periplasm] + Ammonium [periplasm] | several | - | - | -
UGLYCH: Ureidoglycolate hydrolase | 2 H+ + H2O + (-)-Ureidoglycolate → CO2 + Glyoxylate + 2 Ammonium | cytosol | 3.5.3.19 | WP_007269751.1 | -